Other glycan degradation - Chiloscyllium punctatum (brownbanded bambooshark)
KEGG pathway cpun00511
Organism: Chiloscyllium punctatum (brownbanded bambooshark) (Eukaryotes > Animals > other Vertebrates > Cartilaginous fishes)
Genes are placed on KEGG's reference pathway by orthology. The organism may not use every step.
Class: Metabolism > Glycan biosynthesis and metabolism

## Genes
neu1 (140455239): sialidase-1 [K01186; EC 3.2.1.18]
man2c1 (140458503): alpha-mannosidase [K01191; EC 3.2.1.24]
manba (140485536): beta-mannosidase [K01192; EC 3.2.1.25]
gba1 (140453978): glucosylceramidase [K01201; EC 3.2.1.45]
140453621: alpha-L-fucosidase [K01206; EC 3.2.1.51]
fuca2 (140482716): alpha-L-fucosidase [K01206; EC 3.2.1.51]
engase (140463968): mannosyl-glycoprotein endo-beta-N-acetylglucosaminidase [K01227; EC 3.2.1.96]
glb1 (140464899): beta-galactosidase [K12309; EC 3.2.1.23]
man2b1 (140468169): lysosomal alpha-mannosidase [K12311; EC 3.2.1.24]
man2b2 (140485663): epididymis-specific alpha-mannosidase [K12312; EC 3.2.1.24]
hexb (140453401): hexosaminidase [K12373; EC 3.2.1.52]
140463944: hexosaminidase D-like [K14459; EC 3.2.1.52]
gba2 (140478796): non-lysosomal glucosylceramidase [K17108; EC 3.2.1.45]
